Solute transport > channels > MCU calcium uniporter complex > regulator component MICU
Triticum aestivum, MapMan bin assignment (PLAZA 5.0)

Identifier: 24.3.15.2
Parent bin: Solute transport > channels > MCU calcium uniporter complex

Genes assigned to this bin (6):
LOC123137453, LOC123127789, LOC123045951, LOC123144809, LOC123189686, LOC123053818
